# Cell cycle organisation > DNA replication > elongation > DNA-tracking platform > PCNA sliding clamp loader complex > component RFC1

Organism: Chenopodium quinoa
Source: MapMan bin assignment (PLAZA 5.0)

Genes assigned to this bin (2):
- AUR62007869
- LOC110721366 (replication factor C subunit 1-like)

Identifier: 13.2.3.4.2.1
Parent bin: Cell cycle organisation > DNA replication > elongation > DNA-tracking platform > PCNA sliding clamp loader complex
